Protein modification
Quercus lobata, MapMan bin assignment (PLAZA 5.0)

Identifier: 18
Child terms with annotated genes: Protein modification > glycosylation (85); Protein modification > methylation (5); Protein modification > targeting peptide maturation (47); Protein modification > cysteine disulfide formation (17); Protein modification > protein folding (53); Protein modification > acetylation (8); Protein modification > lipidation (42); Protein modification > phosphorylation (1468); Protein modification > ADP-ribosylation (4); Protein modification > tyrosine sulfation (1); Protein modification > S-nitrosylation (5); Protein modification > S-glutathionylation (18); Protein modification > hydroxylation (8)

Protein modification > glycosylation (85):
MNS1, STT3B, DPMS1, QL04p002203, LOC115954513, LOC115977415, QL11p056319, LOC115969494, LOC115982966, LOC115980838, QL07p009462, QL08p008529, QL07p009230, QL10p045362, QL05p059782, FUT13, QL01p051842, QL04p097747, LOC115980069, QL04p016675, QL09p011216, LOC115963671, LOC115987251, QL11p056323, LOC115993036,
LOC115974912, LOC115959055, LOC115987416, QL07p035793, QL11p021821, LOC115989039, LOC115970508, QL08p007617, GALT1, LOC115978401, QL09p039591, LOC115960834, PSL4, QL02p015403, LOC115967897, LOC115954783, LOC115982239, QL04p016360, GMII, LOC115969443, QL02p073358, ALG12, QL04p000610, QL02p031723, LOC115968668,
QL08p058007, QL06p027608, QL02p015375, LOC115969202, STT3A, LOC115975566, RSW3, QL12p003762, LOC115989709, LOC115995298, LOC115984362, QL04p076605, QL06p027597, SPY, LOC115978867, LOC115949589, LOC115974898, GPT, LOC115966277, LOC115981522, LEW3, LOC115957314, ATDAD1, QL01p001215, QL01p055679,
LOC115977462, QL12p001301, QL01p038080, EBS3, QL01p051860, QL11p042537, LOC115981476, QL04p002107, QL12p027136, QL02p007764

Protein modification > methylation (5):
- LOC115983441 (protein-S-isoprenylcysteine O-methyltransferase A-like)
- LOC115987411 (probable caffeoyl-CoA O-methyltransferase At4g26220)
- PRMT10 (protein arginine methyltransferase 10)
- PRMT7 (protein arginine methyltransferase 7)
- QL04p036464

Protein modification > targeting peptide maturation (47):
ARASP, EGY2, LOC115952882, LOC115953335, LOC115954492, LOC115955077, LOC115959297, LOC115960909, LOC115964145, LOC115971161, LOC115974746, LOC115975605, LOC115976152, LOC115976539, LOC115979407, LOC115981543, LOC115982926, LOC115990063, LOC115991811, MPPBETA, PLSP1, PS2, QL02p006284, QL02p059469, QL02p088153,
QL02p088168, QL03p004652, QL03p004799, QL03p016490, QL03p020295, QL04p068957, QL05p059492, QL06p003940, QL06p021972, QL07p004909, QL07p004919, QL07p016495, QL07p016524, QL09p019069, QL09p026108, QL09p033059, QL10p043584, QL11p010599, QL11p036227, S1P, SPPL2, SPPL3

Protein modification > cysteine disulfide formation (17):
LOC115991840, QSOX2, SCO2, LOC115959697, QL02p033402, PDIL5-1, QL10p039958, LOC115991559, QL03p018289, LQY1, LTO1, QL11p031741, LOC115957637, LOC115971400, PDIL1-4, MIA40, QL01p002329

Protein modification > protein folding (53):
LOC115958339, LOC115990109, PNSL4, PIN1AT, FKBP12, QL02p015424, LOC115969303, ROC7, QL03p031875, QL09p037431, LOC115981347, LOC115968972, QL03p002401, LOC115954659, QL08p060477, LOC115983188, QL12p042419, QL08p015774, QL03p051323, LOC115958479, QL08p019137, QL07p027917, ROF1, LOC115971902, CYP38,
LOC115984172, FKBP15-1, QL10p004512, QL11p049893, LOC115957823, QL08p060252, QL06p042523, QL10p004645, LOC115963912, FKBP13, QL03p049029, CYP71, LOC115957703, QL07p013318, LOC115986692, LOC115962558, LOC115952208, LOC115965526, LOC115968717, QL02p027403, LOC115974989, LOC115962826, QL07p041202, LOC115988136, QL11p018093,
QL07p027923, FKBP53, LOC115950541

Protein modification > acetylation (8):
- ATMAK3 (Acyl-CoA N-acyltransferases (NAT) superfamily protein)
- LOC115954695 (Acyl-CoA N-acyltransferases (NAT) superfamily protein)
- LOC115959148 (Acyl-CoA N-acyltransferases (NAT) superfamily protein)
- LOC115959600 (Acyl-CoA N-acyltransferases (NAT) superfamily protein)
- LOC115972626 (Acyl-CoA N-acyltransferases (NAT) superfamily protein)
- LOC115984997 (Tetratricopeptide repeat (TPR)-like superfamily protein)
- LOC115985404 (Acyl-CoA N-acyltransferases (NAT) superfamily protein)
- MAK10 (MAK10 homolog)

Protein modification > lipidation (42):
FTA LOC115958829 LOC115959584 LOC115959692 LOC115960456 LOC115960481 LOC115965474 LOC115965681 LOC115970833 LOC115971824 LOC115976591 LOC115976715 LOC115977067 LOC115977345 LOC115981937 LOC115983735 LOC115991961 LOC115993914 NMT1 QL01p004062 QL01p004762 QL01p010377 QL02p015033 QL02p015100 QL02p088183
QL02p090736 QL02p091623 QL02p091680 QL02p097148 QL03p068630 QL05p022419 QL05p030092 QL06p000087 QL07p004892 QL07p005099 QL08p059185 QL09p048654 QL09p053457 QL09p053462 QL10p041264 QL11p027300 QL11p052661

Protein modification > phosphorylation (1468):
ABI2, ACDO1, ASG5, ATATH8, ATH13, AUR1, AUR3, B120, BAM3, BRI1, BRL1, BRL2, BSK1, BSL1, CAK1AT, CCR3, CDPK9, CIPK23, CKA3, CKL2, CPK13, CPK20, CPK33, CPK6, CPL3,
CR4, CRCK2, CRK, CRK42, CRLK1, EMS1, FER, FLS2, FU, GHR1, GSO1, HASPIN, HERK1, HERK2, IBR5, IMK2, IRE, KIN3, KING1, LOC115950278, LOC115950330, LOC115950564, LOC115950601, LOC115950767, LOC115950796,
LOC115950808, LOC115950988, LOC115950989, LOC115951285, LOC115951295, LOC115951299, LOC115951303, LOC115951853, LOC115951873, LOC115952029, LOC115952276, LOC115952280, LOC115952298, LOC115952335, LOC115952397, LOC115952489, LOC115952682, LOC115952691, LOC115952710, LOC115952728, LOC115952750, LOC115952794, LOC115952801, LOC115952834, LOC115952912,
LOC115952995, LOC115953012, LOC115953018, LOC115953028, LOC115953064, LOC115953068, LOC115953085, LOC115953153, LOC115953281, LOC115953288, LOC115953298, LOC115953392, LOC115953426, LOC115953456, LOC115953583, LOC115953636, LOC115953773, LOC115953783, LOC115953850, LOC115953851, LOC115953888, LOC115953914, LOC115953928, LOC115953937, LOC115953976,
LOC115953984, LOC115954067, LOC115954420, LOC115954527, LOC115954529, LOC115954581, LOC115954680, LOC115954726, LOC115954728, LOC115954859, LOC115954896, LOC115954908, LOC115954919, LOC115954931, LOC115954932, LOC115954970, LOC115954984, LOC115954991, LOC115954992, LOC115955027, LOC115955158, LOC115955175, LOC115955179, LOC115955215, LOC115955217,
LOC115955218, LOC115955219, LOC115955265, LOC115955274, LOC115955360, LOC115955376, LOC115955458, LOC115955484, LOC115955485, LOC115955489, LOC115955578, LOC115955604, LOC115955642, LOC115955646, LOC115955659, LOC115955660, LOC115955678, LOC115955704, LOC115955777, LOC115955811, LOC115955812, LOC115955826, LOC115955835, LOC115955875, LOC115955904,
LOC115955907, LOC115955944, LOC115955958, LOC115956108, LOC115956219, LOC115956303, LOC115956508, LOC115956718, LOC115956742, LOC115956747, LOC115956793, LOC115957180, LOC115957320, LOC115957412, LOC115957501, LOC115957519, LOC115957567, LOC115957612, LOC115957619, LOC115957809, LOC115957813, LOC115957814, LOC115957850, LOC115957874, LOC115957937,
LOC115957946, LOC115958089, LOC115958140, LOC115958182, LOC115958307, LOC115958308, LOC115958312, LOC115958344, LOC115958346, LOC115958356, LOC115958414, LOC115958415, LOC115958464, LOC115958582, LOC115959175, LOC115959190, LOC115959211, LOC115959241, LOC115959306, LOC115959323, LOC115959326, LOC115959466, LOC115959526, LOC115959528, LOC115959539,
LOC115959569, LOC115959574, LOC115959629, LOC115959724, LOC115959823, LOC115959846, LOC115959972, LOC115960006, LOC115960080, LOC115960140, LOC115960204, LOC115960222, LOC115960235, LOC115960236, LOC115960238, LOC115960239, LOC115960324, LOC115960338, LOC115960340, LOC115960356, LOC115960405, LOC115960437, LOC115960474, LOC115960605, LOC115960632,
LOC115960674, LOC115960739, LOC115960838, LOC115961113, LOC115961127, LOC115961408, LOC115961749, LOC115961829, LOC115961874, LOC115962091, LOC115962195, LOC115962220, LOC115962250, LOC115962271, LOC115962308, LOC115962436, LOC115962556, LOC115962794, LOC115962797, LOC115962914, LOC115962916, LOC115962961, LOC115962999, LOC115963030, LOC115963085,
LOC115963105, LOC115963147, LOC115963217, LOC115963259, LOC115963288, LOC115963361, LOC115963405, LOC115963472, LOC115963518, LOC115963521, LOC115963538, LOC115963589, LOC115963641, LOC115963649, LOC115963700, LOC115963701, LOC115963729, LOC115963746, LOC115963747, LOC115963757, LOC115963765, LOC115963806, LOC115963939, LOC115964020, LOC115964032,
LOC115964067, LOC115964171, LOC115964194, LOC115964373, LOC115964374, LOC115964733, LOC115964751, LOC115965214, LOC115965303, LOC115965307, LOC115965313, LOC115965337, LOC115965342, LOC115965406, LOC115965461, LOC115965463, LOC115965529, LOC115965607, LOC115965619, LOC115965789, LOC115965792, LOC115965901, LOC115965937, LOC115965938, LOC115965951,
LOC115966025, LOC115966440, LOC115966625, LOC115966890, LOC115967280, LOC115967349, LOC115967431, LOC115967486, LOC115967504, LOC115967514, LOC115967589, LOC115967666, LOC115967706, LOC115967719, LOC115967730, LOC115967731, LOC115967748, LOC115967791, LOC115967866, LOC115967879, LOC115967891, LOC115967892, LOC115967967, LOC115968018, LOC115968203,
LOC115968205, LOC115968238, LOC115968284, LOC115968315, LOC115968334, LOC115968360, LOC115968411, LOC115968521, LOC115968524, LOC115968628, LOC115968649, LOC115968702, LOC115968814, LOC115968950, LOC115968970, LOC115969042, LOC115969056, LOC115969103, LOC115969106, LOC115969244, LOC115969256, LOC115969375, LOC115969391, LOC115969403, LOC115969434,
LOC115969718, LOC115969766, LOC115969967, LOC115969998, LOC115970314, LOC115970447, LOC115970701, LOC115970800, LOC115970903, LOC115970927, LOC115971069, LOC115971096, LOC115971098, LOC115971121, LOC115971187, LOC115971188, LOC115971284, LOC115971292, LOC115971297, LOC115971358, LOC115971362, LOC115971429, LOC115971441, LOC115971511, LOC115971549,
LOC115971553, LOC115971653, LOC115971728, LOC115971752, LOC115971961, LOC115972108, LOC115972148, LOC115972203, LOC115972293, LOC115972309, LOC115972405, LOC115972494, LOC115972788, LOC115972808, LOC115972811, LOC115972812, LOC115972814, LOC115972821, LOC115972926, LOC115972932, LOC115972940, LOC115972941, LOC115973124, LOC115973284, LOC115973289,
LOC115973371, LOC115973413, LOC115973422, LOC115973423, LOC115973540, LOC115973975, LOC115973979, LOC115973985, LOC115974037, LOC115974124, LOC115974145, LOC115974160, LOC115974183, LOC115974195, LOC115974238, LOC115974258, LOC115974300, LOC115974385, LOC115974441, LOC115974514, LOC115974521, LOC115974546, LOC115974564, LOC115974609, LOC115974643,
LOC115974678, LOC115974721, LOC115974775, LOC115974834, LOC115974868, LOC115974885, LOC115974932, LOC115975058, LOC115975125, LOC115975196, LOC115975220, LOC115975336, LOC115975342, LOC115975367, LOC115975374, LOC115975384, LOC115975396, LOC115975410, LOC115975430, LOC115975431, LOC115975446, LOC115975526, LOC115975528, LOC115975627, LOC115975664,
LOC115975666, LOC115975758, LOC115975766, LOC115975770, LOC115975815, LOC115975845, LOC115975871, LOC115975884, LOC115975885, LOC115976077, LOC115976080, LOC115976082, LOC115976090, LOC115976135, LOC115976245, LOC115976267, LOC115976268, LOC115976269, LOC115976271, LOC115976278, LOC115976337, LOC115976342, LOC115976365, LOC115976467, LOC115976514,
LOC115976572, LOC115976629, LOC115976640, LOC115976649, LOC115976677, LOC115976696, LOC115976697, LOC115976770, LOC115976782, LOC115976815, LOC115976830, LOC115976844, LOC115976923, LOC115976954, LOC115976983, LOC115976987, LOC115976995, LOC115977032, LOC115977071, LOC115977099, LOC115977124, LOC115977161, LOC115977166, LOC115977179, LOC115977206,
LOC115977238, LOC115977239, LOC115977240, LOC115977250, LOC115977310, LOC115977390, LOC115977438, LOC115977443, LOC115977475, LOC115977490, LOC115977499, LOC115977528, LOC115977560, LOC115977589, LOC115977621, LOC115977695, LOC115977696, LOC115977922, LOC115978006, LOC115978027, LOC115978039, LOC115978047, LOC115978107, LOC115978158, LOC115978296,
LOC115978418, LOC115978489, LOC115978564, LOC115978668, LOC115978669, LOC115978861, LOC115979073, LOC115979202, LOC115979292, LOC115979386, LOC115979412, LOC115979626, LOC115979836, LOC115979963, LOC115980042, LOC115980068, LOC115980113, LOC115980122, LOC115980160, LOC115980309, LOC115980310, LOC115980469, LOC115980507, LOC115980784, LOC115981161,
LOC115981212, LOC115981340, LOC115981423, LOC115981456, LOC115981658, LOC115981693, LOC115981836, LOC115981860, LOC115981958, LOC115982282, LOC115982291, LOC115982401, LOC115982483, LOC115982508, LOC115982512, LOC115982557, LOC115982605, LOC115982617, LOC115982696, LOC115982766, LOC115982864, LOC115982868, LOC115982870, LOC115982886, LOC115982889,
LOC115982898, LOC115982956, LOC115983198, LOC115983364, LOC115983366, LOC115983375, LOC115983465, LOC115983467, LOC115983469, LOC115983470, LOC115983485, LOC115983530, LOC115983595, LOC115983614, LOC115983671, LOC115983814, LOC115983929, LOC115983934, LOC115984020, LOC115984028, LOC115984042, LOC115984045, LOC115984111, LOC115984129, LOC115984155,
LOC115984157, LOC115984167, LOC115984190, LOC115984286, LOC115984312, LOC115984346, LOC115984381, LOC115984382, LOC115984793, LOC115985366, LOC115985828, LOC115986086, LOC115986111, LOC115986118, LOC115986142, LOC115986148, LOC115986169, LOC115986410, LOC115986428, LOC115986431, LOC115986444, LOC115986450, LOC115986470, LOC115986515, LOC115986559,
LOC115986656, LOC115986657, LOC115986783, LOC115986827, LOC115986883, LOC115986944, LOC115987012, LOC115987015, LOC115987028, LOC115987034, LOC115987036, LOC115987087, LOC115987232, LOC115987347, LOC115987388, LOC115987522, LOC115987603, LOC115987639, LOC115987707, LOC115987772, LOC115987840, LOC115988043, LOC115988312, LOC115988313, LOC115988463,
LOC115988474, LOC115988518, LOC115988519, LOC115988576, LOC115988586, LOC115988600, LOC115988872, LOC115988918, LOC115988920, LOC115988922, LOC115988923, LOC115988925, LOC115988926, LOC115988927, LOC115988928, LOC115988929, LOC115988930, LOC115988936, LOC115988996, LOC115989049, LOC115989114, LOC115989131, LOC115989146, LOC115989205, LOC115989239,
LOC115989253, LOC115989324, LOC115989416, LOC115989425, LOC115989466, LOC115989483, LOC115989569, LOC115989628, LOC115989640, LOC115989643, LOC115989691, LOC115989695, LOC115989703, LOC115989747, LOC115989775, LOC115989808, LOC115989939, LOC115990147, LOC115990164, LOC115990216, LOC115990222, LOC115990648, LOC115990743, LOC115990848, LOC115990850,
LOC115990865, LOC115991078, LOC115991137, LOC115991171, LOC115991331, LOC115991452, LOC115991478, LOC115991505, LOC115991507, LOC115991518, LOC115991533, LOC115991600, LOC115991638, LOC115991692, LOC115991723, LOC115991775, LOC115991792, LOC115991794, LOC115991806, LOC115991826, LOC115991863, LOC115991867, LOC115992031, LOC115992181, LOC115992197,
LOC115992281, LOC115992307, LOC115992309, LOC115992421, LOC115992463, LOC115992554, LOC115992555, LOC115992638, LOC115992653, LOC115992741, LOC115992815, LOC115992816, LOC115992818, LOC115992896, LOC115992914, LOC115993031, LOC115993157, LOC115993616, LOC115993747, LOC115993791, LOC115993813, LOC115993819, LOC115993876, LOC115993971, LOC115994013,
LOC115994046, LOC115994052, LOC115994119, LOC115994178, LOC115994224, LOC115994234, LOC115994293, LOC115994355, LOC115994376, LOC115994405, LOC115994406, LOC115994428, LOC115994431, LOC115994436, LOC115994438, LOC115994511, LOC115994551, LOC115994561, LOC115994577, LOC115994580, LOC115994623, LOC115994653, LOC115994679, LOC115994770, LOC115994782,
LOC115994784, LOC115994832, LOC115994843, LOC115994934, LOC115994936, LOC115994977, LOC115995057, LOC115995096, LOC115995159, LOC115995170, LOC115995190, LOC115995206, LOC115995336, LOC115995402, LOC115995409, LOC115995450, LYK2, LYK3, LYK4, MAP3KA, MAPKKK21, MEE62, MHK, MKK10, MKK3,
MKK6, MPK16, MPK20, MPK3, MPK7, MRLK, NCRK, NEK2, NEK5, NEK6, NIK3, NP2, PBS1, PEPKR1, PEPKR2, PEPR1, PERK1, PHOT1, PHOT2, PK3, PLL1, PP2CG1, PPK1, PRK4, PSKR1,
PSKR2, PSY1R, PTP1, PXY, QL01p000334, QL01p000499, QL01p001525, QL01p001547, QL01p007443, QL01p010170, QL01p010218, QL01p011010, QL01p011480, QL01p013359, QL01p017658, QL01p018814, QL01p019305, QL01p021047, QL01p023797, QL01p023853, QL01p023962, QL01p024342, QL01p027485, QL01p028002, QL01p029286,
QL01p029343, QL01p029419, QL01p030191, QL01p030237, QL01p031869, QL01p035556, QL01p036851, QL01p037912, QL01p039006, QL01p040242, QL01p040272, QL01p041924, QL01p043953, QL01p049823, QL01p052074, QL02p000667, QL02p000763, QL02p000827, QL02p001239, QL02p002923, QL02p003134, QL02p003502, QL02p003534, QL02p003560, QL02p003576,
QL02p003805, QL02p003815, QL02p004744, QL02p006937, QL02p008786, QL02p010000, QL02p012818, QL02p016309, QL02p016652, QL02p017911, QL02p022013, QL02p022052, QL02p022073, QL02p022177, QL02p023759, QL02p023785, QL02p024266, QL02p028724, QL02p033271, QL02p035468, QL02p049624, QL02p050597, QL02p054562, QL02p056492, QL02p058458,
QL02p060375, QL02p062529, QL02p070565, QL02p076968, QL02p078208, QL02p078400, QL02p078418, QL02p085081, QL02p087556, QL02p087629, QL02p087657, QL02p090175, QL02p091668, QL02p093012, QL02p094008, QL02p094033, QL02p094058, QL02p096903, QL02p097209, QL02p098940, QL02p099030, QL02p099038, QL02p099073, QL02p099089, QL02p099237,
QL02p099280, QL02p103806, QL02p103842, QL02p103887, QL02p104312, QL02p104431, QL03p000278, QL03p000388, QL03p006025, QL03p007418, QL03p007686, QL03p008144, QL03p008454, QL03p009006, QL03p009265, QL03p010653, QL03p012700, QL03p013207, QL03p017371, QL03p017874, QL03p020405, QL03p020650, QL03p021956, QL03p023328, QL03p023473,
QL03p023497, QL03p023542, QL03p023587, QL03p024226, QL03p024318, QL03p024349, QL03p025853, QL03p026262, QL03p026383, QL03p027313, QL03p027462, QL03p029909, QL03p031608, QL03p031634, QL03p032950, QL03p032996, QL03p033358, QL03p033980, QL03p054239, QL03p055217, QL03p055373, QL03p055387, QL03p056768, QL03p056871, QL03p057274,
QL03p057577, QL03p058818, QL03p058917, QL03p059016, QL03p060116, QL03p062870, QL03p072189, QL03p072489, QL03p072707, QL04p000390, QL04p002433, QL04p009648, QL04p009747, QL04p009775, QL04p014329, QL04p015346, QL04p015498, QL04p015696, QL04p015790, QL04p015831, QL04p016903, QL04p017133, QL04p017464, QL04p017501, QL04p017611,
QL04p018908, QL04p019712, QL04p019777, QL04p019915, QL04p020025, QL04p020051, QL04p020112, QL04p020165, QL04p020227, QL04p020653, QL04p020799, QL04p020979, QL04p021044, QL04p023601, QL04p023720, QL04p023774, QL04p023954, QL04p024079, QL04p026196, QL04p026608, QL04p027009, QL04p027067, QL04p027232, QL04p027395, QL04p027857,
QL04p031298, QL04p035400, QL04p035482, QL04p037423, QL04p037764, QL04p037857, QL04p037956, QL04p037988, QL04p040407, QL04p041228, QL04p041546, QL04p041761, QL04p050714, QL04p061833, QL04p064259, QL04p064474, QL04p064555, QL04p064602, QL04p064677, QL04p067868, QL04p068501, QL04p072581, QL04p072688, QL04p073019, QL04p073069,
QL04p073081, QL04p075499, QL04p076171, QL04p077484, QL04p077526, QL04p078730, QL04p078984, QL04p079162, QL04p080392, QL04p089332, QL04p089501, QL04p089571, QL04p089833, QL04p089985, QL04p092137, QL04p093418, QL04p094738, QL04p095240, QL04p096414, QL05p008107, QL05p008129, QL05p009474, QL05p011811, QL05p011927, QL05p015495,
QL05p015510, QL05p016114, QL05p022931, QL05p023275, QL05p023609, QL05p024581, QL05p029586, QL05p030840, QL05p031402, QL05p035679, QL05p036804, QL05p039486, QL05p042636, QL05p047814, QL05p050823, QL05p050901, QL05p051105, QL05p051190, QL05p051255, QL05p051288, QL05p051328, QL05p051411, QL05p051451, QL05p051645, QL05p051832,
QL05p063235, QL05p063388, QL05p063431, QL05p064887, QL05p064892, QL05p070137, QL05p072081, QL05p072168, QL05p072717, QL05p074780, QL05p075388, QL05p075413, QL05p075476, QL05p075487, QL05p075503, QL05p075529, QL05p075616, QL05p075867, QL05p075930, QL05p075947, QL05p075962, QL05p076078, QL05p076394, QL05p076521, QL05p076551,
QL05p076572, QL05p077040, QL05p078297, QL05p078864, QL05p078958, QL05p079071, QL05p079109, QL05p079128, QL05p079206, QL05p079323, QL05p079373, QL05p079387, QL05p079522, QL05p079619, QL05p079711, QL05p080000, QL05p080297, QL05p080344, QL05p081357, QL05p081431, QL05p081629, QL05p084691, QL05p084720, QL05p085633, QL05p087243,
QL06p001537, QL06p004049, QL06p004131, QL06p006453, QL06p007990, QL06p009225, QL06p009388, QL06p017526, QL06p018592, QL06p018658, QL06p019291, QL06p036885, QL06p039778, QL06p045312, QL06p045716, QL06p048226, QL06p052859, QL06p053171, QL07p011359, QL07p013886, QL07p019868, QL07p021167, QL07p021979, QL07p022134, QL07p030086,
QL07p030393, QL07p030529, QL07p030533, QL07p030752, QL07p030927, QL07p030969, QL07p030990, QL07p031531, QL07p031536, QL07p031854, QL07p032072, QL07p032090, QL07p032160, QL07p035592, QL07p036767, QL07p040571, QL07p040759, QL07p041313, QL07p044396, QL07p045015, QL08p005234, QL08p005567, QL08p006110, QL08p006145, QL08p015038,
QL08p015669, QL08p016065, QL08p016162, QL08p016260, QL08p016291, QL08p016372, QL08p016402, QL08p016860, QL08p017002, QL08p017037, QL08p017247, QL08p017904, QL08p021184, QL08p021307, QL08p029111, QL08p030841, QL08p031150, QL08p031253, QL08p031262, QL08p031311, QL08p032463, QL08p032470, QL08p032475, QL08p032531, QL08p034717,
QL08p034848, QL08p034919, QL08p035035, QL08p035154, QL08p035483, QL08p035644, QL08p035860, QL08p035920, QL08p036835, QL08p039086, QL08p040103, QL08p043628, QL08p043967, QL08p044768, QL08p046801, QL08p048500, QL08p048587, QL08p048604, QL08p048664, QL08p048686, QL08p051566, QL08p055175, QL08p055714, QL08p056291, QL08p058018,
QL08p058431, QL08p060570, QL08p061385, QL08p062910, QL09p001089, QL09p001818, QL09p003453, QL09p003987, QL09p005438, QL09p007431, QL09p012805, QL09p018020, QL09p018502, QL09p020204, QL09p022121, QL09p022214, QL09p022464, QL09p022662, QL09p022905, QL09p026146, QL09p027183, QL09p028203, QL09p029035, QL09p029296, QL09p029874,
QL09p029884, QL09p030056, QL09p030199, QL09p030251, QL09p030608, QL09p030654, QL09p030772, QL09p030839, QL09p031167, QL09p031195, QL09p031536, QL09p031563, QL09p031573, QL09p031955, QL09p032067, QL09p032101, QL09p032269, QL09p032284, QL09p032761, QL09p032809, QL09p032950, QL09p037402, QL09p037452, QL09p039686, QL09p041002,
QL09p041039, QL09p042889, QL09p044573, QL09p046811, QL09p051572, QL09p052274, QL09p054029, QL10p003695, QL10p004236, QL10p006819, QL10p014252, QL10p014921, QL10p015468, QL10p015483, QL10p015487, QL10p015492, QL10p017685, QL10p025031, QL10p025997, QL10p026182, QL10p027809, QL10p028184, QL10p028295, QL10p031139, QL10p033188,
QL10p033203, QL10p039084, QL10p043140, QL10p043197, QL10p044729, QL10p045111, QL10p046144, QL10p048076, QL10p048279, QL10p053148, QL10p056534, QL10p058536, QL10p058595, QL10p059602, QL10p061732, QL10p061764, QL10p063400, QL10p063416, QL10p063470, QL10p065521, QL11p001238, QL11p001792, QL11p007266, QL11p008734, QL11p008739,
QL11p008909, QL11p012400, QL11p015073, QL11p015128, QL11p015220, QL11p015243, QL11p015342, QL11p015999, QL11p019290, QL11p019297, QL11p019535, QL11p019902, QL11p019915, QL11p020718, QL11p021308, QL11p025950, QL11p027050, QL11p028574, QL11p028710, QL11p033785, QL11p041058, QL11p043900, QL11p045258, QL11p046298, QL11p048231,
QL11p048445, QL11p048495, QL11p048657, QL11p048809, QL11p048857, QL11p048873, QL11p048933, QL11p048962, QL11p048988, QL11p049013, QL11p049560, QL11p052154, QL11p052170, QL11p052592, QL11p056999, QL12p000839, QL12p001267, QL12p002151, QL12p002530, QL12p002551, QL12p002685, QL12p003964, QL12p006104, QL12p009065, QL12p013595,
QL12p020431, QL12p020721, QL12p020786, QL12p023108, QL12p025683, QL12p026010, QL12p026095, QL12p026375, QL12p029668, QL12p029871, QL12p030830, QL12p031600, QL12p032634, QL12p034005, QL12p034242, QL12p036869, QL12p039099, QL12p039107, QL12p039963, QL12p042048, QL93p0053_0440, QL93p0073_0786, QL93p0073_0910, QL93p0073_0963, QL93p0073_1018,
QL93p0073_1127, QL93p0073_1144, QL93p0073_1182, QL93p0100_0078, QL93p0130_0046, QL93p0175_0070, QL93p0356_0092, QL93p2003_0005, QL93p2015_0004, RBK2, RIPK, RK3, RKF3, RLK902, RPK2, SD2-5, SIP1, SIP4, SK13, SK32, SK41, SLP1, SNRK2-8, SRF2, SRF8,
SRPK4, SSP4, SSP5, STN7, STN8, STY17, THE1, TIM50, TMK1, TMKL1, TOPP2, TOPP4, VPS15, WEE1, WNK1, WNK4, WNK5, XIP1

Protein modification > ADP-ribosylation (4):
- LOC115965900 (poly(ADP-ribose) glycohydrolase 1-like)
- LOC115965916 (poly(ADP-ribose) glycohydrolase 1-like)
- PARP1 (poly(ADP-ribose) polymerase 2)
- PARP2 (poly(ADP-ribose) polymerase)

Protein modification > tyrosine sulfation (1):
- QL01p021907

Protein modification > S-nitrosylation (5):
- LOC115962443 (thioredoxin H-type-like)
- LOC115974417 (thioredoxin H-type-like)
- LOC115974418 (thioredoxin H-type-like)
- QL09p042442
- TRX1 (thioredoxin H-type 1)

Protein modification > S-glutathionylation (18):
- QL12p024385
- QL10p010254
- LOC115995445 (monothiol glutaredoxin-S2-like)
- LOC115966217 (Glutaredoxin family protein)
- LOC115976625 (glutaredoxin-like)
- LOC115978214 (glutaredoxin-C1-like)
- LOC115972355 (monothiol glutaredoxin-S6-like)
- LOC115977889 (Thioredoxin superfamily protein)
- LOC115969797 (monothiol glutaredoxin-S6-like)
- LOC115992121 (glutaredoxin-C9-like)
- LOC115964114 (monothiol glutaredoxin-S6-like)
- LOC115950546 (Glutaredoxin family protein)
- GRX480 (Thioredoxin superfamily protein)
- LOC115982116 (glutaredoxin-C1-like)
- QL10p008965
- LOC115992603 (glutaredoxin-C9-like)
- LOC115993988 (Glutaredoxin family protein)
- LOC115970434 (monothiol glutaredoxin-S6-like)

Protein modification > hydroxylation (8):
LOC115949593, LOC115950623, LOC115967520, LOC115994129, LOC115974550, QL02p012911, LOC115976774, LOC115964081
